miR-27-3p (seed UCACAGU)
Monodelphis domestica, TargetScanHuman 8.0

Members: mdo-miR-27a-3p UUCACAGUGGCUAAGUUCCGC; mdo-miR-27b-3p UUCACAGUGGCUAAGUUCUGC

Method: default predictions from seed matches in 3' UTRs; a lower score predicts stronger repression; sites lie in this species' sequence aligned to the human 3' UTR, and genes are matched by the human symbol

Cumulative weighted context++ score -0.4 or lower (105):
GRB2, RNF38, HOXA5, FLRT3, RELN, SLC16A10, CSRP2, CCM2, UBE2V1, RBPMS2, SNN, PAIP2, MSTN, CREB1, SORL1, TFAM, AFAP1, ZBTB34, PPARG, DCUN1D4, ACTA2, SLC6A1, PLK2, GPAM, ARRDC4,
TMEM170B, RCAN2, TRIM23, MMD, AKIRIN1, DKK2, FRS3, FAM184A, TRAPPC8, TBL1Y, KCNK2, PRR14L, BTG2, NDUFS4, DOT1L, SLC35F1, HOXA10, ABHD17C, FAM193B, LIN54, CDS1, ZNF800, KITLG, SURF4, FAM222B,
TLK1, APAF1, SHE, THOC1, CREBRF, NR2F2, PEDS1, CCNG1, PARD6B, NAV2, RGS17, TNPO1, PANK1, NPEPPS, UBE2NL, BRPF3, LPIN2, GLTP, HBEGF, BEND4, REPS1, NOVA1, RUNX1, PPP4R2, FBXW7,
SRL, FAM133B, RPGRIP1L, KSR1, NETO1, SPRY2, LPAR6, PSMA1, UNKL, TMEM189-UBE2V1, CPEB3, CNN3, GFPT2, CACNA2D3, C8orf4, HNF4G, C10orf137, ZCCHC24, OAF, EDAR, KCNA4, PDIA5, PRMT8, ONECUT2, ADGRA3,
STAB2, NCOA7, SZRD1, CA10, VASH2

Score from -0.4 to -0.2 (290):
ACLY, ADAMTSL3, ADGRD1, AFF4, AMD1, ANK2, APPBP2, ARB2A, ARID2, ARX, ATP6V1A, B4GALT3, BCL3, BEND7, BICC1, BLOC1S5, BLTP1, BLTP3A, BMI1, BMP2K, BMPR2, BRWD3, BTG1, C11orf30, C20orf194,
CABP1, CALD1, CALN1, CBFB, CBLB, CCNJ, CCNK, CCNY, CD28, CD2AP, CDH11, CDK18, CDK19, CDK5R1, CDR2L, CEP135, CLCN3, COL21A1, COMMD3-BMI1, DCX, DDAH1, DIPK1A, DLGAP3, DLL4, DNAJC13,
DTNA, DUSP5, EFNA2, EFNB2, EIF5, ELFN2, ELL2, EML1, EN2, EPB41, ERG, EYA1, EYA4, F3, FAM102A, FAM104B, FAM78A, FAM81A, FBLN5, FBXO33, FBXO42, FGF14, FOSB, FOXJ3, FOXP2,
GAB1, GALNT3, GALNT7, GATA2, GCA, GCC2, GIPC1, GJD2, GLRA2, GNB4, GNG12, GOSR2, GPD2, GPR135, GPR75, GRM5, GXYLT1, H2AFZ, H3-3B, H3F3C, HAPLN1, HCN4, HEG1, HGF, HIC1,
HMGCR, HOXC6, HSP90AA1, ICOS, ID4, IGLON5, IL6ST, ING5, IRF4, ISL1, ITGA8, KBTBD8, KDM4B, KDM7A, KHSRP, KIAA1199, KIAA1737, KPNA5, KRAS, LBH, LEP, LIMK1, LIMK2, LIN28B, LIN7C,
LOC100029343, LOC100029759, LOX, LPIN1, LPPR1, LRATD2, LRP6, LRRC55, LSM12, MAL2, MAN2A1, MAN2A2, MAP2K4, MAP3K4, MAPK8IP3, MARCKS, MBTD1, MED14, MEGF9, MET, MIER2, MIER3, MKNK2, MSL1, MTSS2,
MYH10, MYT1, NABP1, NFATC1, NFIB, NGFR, NKTR, NPAS3, NR5A2, NR6A1, NRARP, NRCAM, NREP, NRK, NRP2, NUP153, NYAP2, ORC5, OTX2, PALM2AKAP2, PAPPA, PAX9, PCDH9, PDE10A, PDE3B,
PDE7B, PDE8B, PDLIM2, PDS5B, PDZK1IP1, PELI2, PHB1, PIK3R3, PIP5K1B, PLCL2, PNISR, POU2F3, POU3F2, PPP1CC, PPP3R1, PPP4C, PRKCD, PRKX, PURA, QKI, RAB11FIP1, RALYL, RAP1B, RAPGEF2, RASA2,
RASGRF1, RBBP6, RETREG3, RFK, RICTOR, RIPOR2, RNF139, RNF144A, RNF207, RNGTT, RP11-192H23.4, RPS6KA5, RREB1, RSBN1L, RUFY3, RUNX1T1, RYBP, SALL4, SATB2, SEC24A, SEMA6A, SERBP1, SERP1, SERTAD2, SESN2,
SFSWAP, SGPP1, SH3BGRL2, SIK1, SLC10A7, SLC25A25, SLC35A3, SLC35F3, SLC35F4, SLC39A11, SLC9A8, SLITRK1, SMAD5, SMAD9, SMOC2, SNAI1, SNX18, SOCS6, SOWAHA, SOX11, SRGAP2, SRSF1, STAG1, STAT1, STIM2,
STK39, STRBP, SUCO, TAF5L, TEAD1, TGFBR3, TLK2, TMCC1, TMEM170A, TMEM248, TMEM9B, TNRC18, TNRC6A, TOP1, TSC1, UBE2D1, UBE2W, UBR1, USP8, VANGL2, VAT1L, VAV3, VCF1, WBP1L, WNK1,
WNK3, WWC2, YES1, YPEL2, YPEL3, YWHAB, ZBTB18, ZBTB37, ZBTB42, ZFP36L1, ZHX1, ZIC5, ZNF385D, ZNF462, ZNF608

Score weaker than -0.2, or not scored (464):
PAK1, RC3H1, KPNB1, INO80D, TMEM25, HMGCS1, HIP1, SRGAP3, CASC3, TARDBP, UGT8, MDM4, LIFR, BCLAF1, NRXN1, COL27A1, HMBOX1, MMP16, SAMD4A, MCL1, TBP, BCL7A, ADCY3, WSB1, XPO1,
LDLRAD4, PTGR3, SNX33, NECAP2, ADD3, EPHB2, LOC100016010, PPP3R2, ZC3H12B, FRYL, NAP1L4, AAK1, RCOR3, FARP1, CSNK1G1, PMF1-BGLAP, GUCY1A2, SUMO2, MANEAL, RAP2B, MSL2, GDF6, CACNB2, MAPKAPK3, MICALCL,
ANKRD17, UBR5, ALG8, CSF1, ARL4C, CDX2, ABCB9, WDR7, NUP62CL, TBR1, IKZF1, GPR174, TRMT2A, RSF1, CADM1, PAN3, SESN3, CECR2, FUBP1, NPTN, HIVEP3, NHLH2, GSPT1, WASHC4, TAB3,
RAB3IP, CSRNP3, FAM120A, B3GAT2, ARPP19, FSTL4, SYT2, ERBB4, ACVR2B, MED12L, KLF12, C16orf52, RALGAPA2, BAHD1, CERS6, HIVEP2, DIRAS1, BNIP3L, LPCAT1, SYT1, LOC100016606, SFRP1, PKIA, MMGT1, JMJD1C,
SLC24A4, AMMECR1L, MBOAT2, MCTS1, ARID1B, RAB11FIP2, SUZ12, SGMS1, ZNF395, SNAP25, CACNG2, GATA6, RGPD4, MAPK14, LIPH, SH3RF1, MAGI2, CDYL, ZHX3, BBX, VWC2L, STOX2, TTC39A, CHD6, DPY19L3,
SSX2IP, ATF2, ZFAND3, NEBL, LGR4, TAB2, SHANK3, NR1D2, SEPTIN11, PPFIA2, SHB, SV2A, ABHD10, BMAL1, SNX30, STMN2, FZD4, RBM12B, SFPQ, ACVR1C, SNX11, VEGFC, NOL4, SLC20A1, LCOR,
PHF13, STK40, POU4F1, PLCB4, KIRREL1, BAZ2B, PIK3CA, MAP2K7, SP6, ADAMTS5, ZNF827, ROR1, HMGB3, KCTD16, SCAI, IGF1, IPMK, CACNA1A, SENP1, SCP2, RNF182, ZRANB1, EDEM3, RND3, IKZF2,
LRBA, MEIS2, ZNF106, NFKBID, WDR37, DAAM1, MFHAS1, FN1, COL5A1, KCNN3, TXLNG, EGR3, FRMD6, NGLY1, MED13, OSBPL11, CELF1, PRR3, DYRK1A, PRKCB, SRRM2, PKNOX2, CAMK2D, HIPK2, ARFGEF1,
CBFA2T3, EHF, ASH2L, SBF2, CCNT1, RFX3, UQCC1, NEXMIF, GSE1, STX6, ARF3, LGI2, FAM91A1, PCGF3, ABL2, RMI2, GTF2A1, GSPT2, SFXN2, PCDH10, SPTLC2, CD34, CCDC149, PCNX1, KLF3,
NEK6, ST3GAL2, HAT1, CPEB4, LANCL3, MTDH, IKZF5, ADAMTSL1, NCS1, PDXK, ARID5B, ZFHX3, NEO1, RARA, CYP1B1, PRKCQ, MAGI3, ZNF704, SOCS4, FEM1B, RGPD8, RXRA, NCKAP1, RORA, INSM2,
SETD5, GNA13, PRKD1, SEC31B, COLGALT2, SLC7A11, MAP1B, TMEM33, NPTXR, FBXL20, PLXND1, VCAN, CKAP4, TAOK1, PPP6R3, ANKIB1, ATAD2B, KCNB1, BACE1, BCORL1, FKBP7, FOXN3, BHLHE41, MBD5, ANKRD40,
TBKBP1, BRSK2, GSK3B, AGRN, EPAS1, BMPR1A, NECAP1, TIMM8A, RAB14, SLIT2, EIF2S2, TRIP4, AP5M1, TRAF3, MAPT, UBE2N, ZMYM4, SEMA6D, NCOA3, CEP85L, SHISA6, THRB, FAM222A, DCAF12, USP31,
PPM1E, MBNL2, AMOTL2, YAP1, HOXA13, CCN4, SSH1, CYRIB, TSC22D2, CLSTN2, ADAP1, MEF2C, RET, NF1, RPN1, RAI14, E2F7, ZBTB10, KMT2C, SHH, RAD54L2, APBA2, ATF7IP, ABCA1, EPC1,
ADGRG6, NR2C2, PPP1R12A, RGPD5, SOS1, CATSPERG, MAN1A1, FIGN, SLC5A3, C1orf52, ATP2B1, RIT1, CNOT7, UNC13C, AEBP2, DCC, PRKG1, GATA3, TMED5, MDN1, KIF21A, MSI2, KPNA3, ZEB2, NAA50,
CAPN15, PRDM16, RBM38, RGPD6, CHERP, TLNRD1, CCNYL1, PTGFRN, ZFP36L2, PDGFRA, ZNF516, CALM3, ACVR2A, SLC30A7, PLAG1, RNF111, LOC100020287, JAZF1, RIMS4, FZD3, BCOR, IRS1, CHD7, GZF1, CELF2,
WIPF2, NLK, ASB7, PTPRJ, ANK3, SSBP2, PGAP1, NSD1, PALS2, HYCC2, PLEKHA6, FSD1L, USP46, LOC107652062, DIDO1, GABRB1, NAA15, TFAP2B, G6PC3, UGCG, TNPO3, IQSEC1, RNF146, ENAH, CCDC71,
AGO2, TGFBR1, SLC6A6, ARMC8, FNDC3A, KMT5B, SUGP1, PPIG, RBM22, EDARADD, SLCO5A1, SKOR1, HIPK3, TNIK, CNOT1, PDHX, NCOA1, SHPRH, BZW1, RSPO3, COLQ, ERC2, ERI3, UBE2K, CDK8,
ZBTB20, TRERF1, HYOU1, SNAP91, NCAM1, ZFHX4, USP49, MITF, GRAMD1C, RASAL2, GTF2I, SMAD2, PPARD, ANTXR2, TSLIG3A, PPME1, NFAT5, SEMA7A, ZBTB39, ZNRD2, ADGRL2, ECE1, KIF21B, NFIA, VAV2,
NHS, CAND1, SETD7, ATRX, KCNJ6, GALNT1, USP42, RBBP5, CABLES2, JPH1, KAT2B, LOC100027452, MAML2, ANKS1A
